Glycolysis in Trichinella murrelli

Class: Carbohydrate degradation. Proteins placed by automatic annotation (unreviewed entries).

Sub-pathway: D-glyceraldehyde 3-phosphate and glycerone phosphate from D-glucose
Step 1 of 4: hexokinase (EC 2.7.1.1); glucokinase (EC 2.7.1.2). Genes: T05_1288 (A0A0V0TRQ1)
  D-glucose + ATP = D-glucose 6-phosphate + ADP + H(+) [RHEA:17825]
  a D-hexose + ATP = a D-hexose 6-phosphate + ADP + H(+) [RHEA:22740]
Step 1 of 4: hexokinase (EC 2.7.1.1); glucokinase (EC 2.7.1.2). Genes: tun (T05_10976, A0A0V0U632)
  D-glucose + ATP = D-glucose 6-phosphate + ADP + H(+) [RHEA:17825]
  a D-hexose + ATP = a D-hexose 6-phosphate + ADP + H(+) [RHEA:22740]
  D-fructose + ATP = D-fructose 6-phosphate + ADP + H(+) [RHEA:16125]
Step 2 of 4: glucose-6-phosphate isomerase (EC 5.3.1.9). Genes: GPI (T05_6671, A0A0V0TVC0)
  alpha-D-glucose 6-phosphate = beta-D-fructose 6-phosphate [RHEA:11816]
Step 3 of 4: 6-phosphofructokinase (EC 2.7.1.11). Genes: PFK (T05_10082, A0A0V0TP01), PFK (T05_9018, A0A0V0TV31), PFK (T05_12148, A0A0V0U7D9)
  beta-D-fructose 6-phosphate + ATP = beta-D-fructose 1,6-bisphosphate + ADP + H(+) [RHEA:16109]
Step 4 of 4: fructose-bisphosphate aldolase (EC 4.1.2.13). Genes: aldo-1 (T05_5183, A0A0V0TBI2)
  beta-D-fructose 1,6-bisphosphate = D-glyceraldehyde 3-phosphate + dihydroxyacetone phosphate [RHEA:14729]

Sub-pathway: D-glyceraldehyde 3-phosphate from glycerone phosphate
Step 1 of 1: triose-phosphate isomerase (EC 5.3.1.1). Genes: tpi-1 (T05_7242, A0A0V0U0T1)
  D-glyceraldehyde 3-phosphate = dihydroxyacetone phosphate [RHEA:18585]

Sub-pathway: pyruvate from D-glyceraldehyde 3-phosphate
Step 1 of 5: glyceraldehyde-3-phosphate dehydrogenase (phosphorylating) (EC 1.2.1.12); glyceraldehyde-3-phosphate dehydrogenase (NAD(P)(+)) (phosphorylating) (EC 1.2.1.59). Genes: gpd-1 (T05_4679, A0A0V0UHA5)
  D-glyceraldehyde 3-phosphate + phosphate + NAD(+) = (2R)-3-phospho-glyceroyl phosphate + NADH + H(+) [RHEA:10300]
Step 2 of 5: phosphoglycerate kinase (EC 2.7.2.3). Genes: pgk-1 (T05_3775, A0A0V0TAS5)
  (2R)-3-phosphoglycerate + ATP = (2R)-3-phospho-glyceroyl phosphate + ADP [RHEA:14801]
Step 3 of 5: phosphoglycerate mutase (2,3-diphosphoglycerate-dependent) (EC 5.4.2.11); phosphoglycerate mutase (2,3-diphosphoglycerate-independent) (EC 5.4.2.12). Genes: MVK (T05_4192, A0A0V0TGU2)
  (2R)-2-phosphoglycerate = (2R)-3-phosphoglycerate [RHEA:15901]
Step 5 of 5: pyruvate kinase (EC 2.7.1.40). Genes: PKLR (T05_12289, A0A0V0TTS6), Pkm (T05_15293, A0A0V0TWJ5)
  pyruvate + ATP = phosphoenolpyruvate + ADP + H(+) [RHEA:18157]

Not placed at a step:
Other members. Genes: enol-1 (T05_12571, A0A0V0TD92)
